Prephenate biosynthesis in Talaromyces amestolkiae

Class: Metabolic intermediate biosynthesis. Proteins placed by automatic annotation (unreviewed entries).

Sub-pathway: prephenate from chorismate
Step 1 of 1: chorismate mutase (EC 5.4.99.5). Genes: BHQ10_006971 (A0A364L572)
  chorismate = prephenate [RHEA:13897]
